Glycine, serine, alanine, and threonine metabolism in Caldicoprobacter oshimai DSM 21659
Subsystem of EMBL GEMs Caldicoprobacter oshimai DSM 21659, a genome-scale metabolic model of Caldicoprobacter oshimai DSM 21659. It holds 3 reactions and 2 genes.
The model file names no subsystems; reactions are grouped by the subsystem or pathway that their identifiers have in BiGG, VMH, KEGG or MetaCyc, so a group may be only a fragment of its pathway.

- L-2-Amino-3-oxobutanoate + CoA => Acetyl-CoA + Glycine in the cytosol. Glycine C acetyltransferase  irreversible (EC 2.3.1.37), encoded by WP_025747992.1.
- L-Allo-threonine => Acetaldehyde + Glycine in the cytosol. L-allo-Threonine Aldolase (EC 4.1.2.5), encoded by WP_025747666.1.
- L-Threonine => Acetaldehyde + Glycine in the cytosol. Threonine aldolase (EC 4.1.2.5), encoded by WP_025747666.1.